Lipid IV(A) biosynthesis in Cognaticolwellia beringensis

Class: Glycolipid biosynthesis. Proteins placed by automatic annotation (unreviewed entries).

Sub-pathway: lipid IV(A) from (3R)-3-hydroxytetradecanoyl-[acyl-carrier-protein] and UDP-N-acetyl-alpha-D-glucosamine
Step 1 of 6: acyl-[acyl-carrier-protein]--UDP-N-acetylglucosamine O-acyltransferase (EC 2.3.1.129). Genes: lpxA (B5D82_16355, A0A222GDV2)
  a (3R)-hydroxyacyl-[ACP] + UDP-N-acetyl-alpha-D-glucosamine = a UDP-3-O-[(3R)-3-hydroxyacyl]-N-acetyl-alpha-D-glucosamine + holo-[ACP] [RHEA:67812]
Step 2 of 6: UDP-3-O-acyl-N-acetylglucosamine deacetylase (EC 3.5.1.108). Genes: lpxC (B5D82_00425, A0A222G3M0)
  a UDP-3-O-[(3R)-3-hydroxyacyl]-N-acetyl-alpha-D-glucosamine + H2O = a UDP-3-O-[(3R)-3-hydroxyacyl]-alpha-D-glucosamine + acetate [RHEA:67816]
Step 4 of 6: UDP-2,3-diacylglucosamine diphosphatase (EC 3.6.1.54). Genes: lpxH (B5D82_13140, A0A222GE87)
  UDP-2-N,3-O-bis[(3R)-3-hydroxytetradecanoyl]-alpha-D-glucosamine + H2O = 2-N,3-O-bis[(3R)-3-hydroxytetradecanoyl]-alpha-D-glucosaminyl 1-phosphate + UMP + 2 H(+) [RHEA:25213]
Step 6 of 6: tetraacyldisaccharide 4'-kinase (EC 2.7.1.130). Genes: lpxK (B5D82_14560, A0A222GAR7)
  a lipid A disaccharide + ATP = a lipid IVA + ADP + H(+) [RHEA:67840]
